Pathway: Pentose and glucuronate interconversions - Sulfidibacter corallicola
KEGG pathway scor00040
Organism: Sulfidibacter corallicola (Prokaryotes > Bacteria > Acidobacteriota > Sulfidibacter)
Projected from a reference pathway through KEGG orthologs, so not all of it need apply to this organism.
Class: Metabolism > Carbohydrate metabolism

Reactions
- UDP-glucose <=> UDP-glucuronate. UDP-glucose + H2O + 2 NAD+ <=> UDP-glucuronate + 2 NADH + 2 H+ (R00286, EC 1.1.1.22). Catalysed by UDPglucose 6-dehydrogenase: J3U87_13570, J3U87_15520.
- D-Xylulose <=> D-Xylulose 5-phosphate. ATP + D-Xylulose <=> ADP + D-Xylulose 5-phosphate (R01639, EC 2.7.1.17). Catalysed by xylulokinase: xylB (J3U87_29400).
- D-Glucose 1-phosphate => UDP-glucose. UTP + D-Glucose 1-phosphate <=> Diphosphate + UDP-glucose (R00289, EC 2.7.7.9). Catalysed by UTP--glucose-1-phosphate uridylyltransferase: J3U87_14690.
- 2,5-Dioxopentanoate => 2-Oxoglutarate. 2,5-Dioxopentanoate + NAD+ + H2O <=> 2-Oxoglutarate + NADH + H+ (R11768, EC 1.2.1.-). Catalysed by alpha-ketoglutaric semialdehyde dehydrogenase: J3U87_18365.
- D-Xylose <=> D-Xylulose (R01432, EC 5.3.1.5). Catalysed by xylose isomerase: xylA (J3U87_29395).
- D-Ribulose 5-phosphate <=> D-Xylulose 5-phosphate (R01529, EC 5.1.3.1). Catalysed by ribulose-phosphate 3-epimerase: rpe (J3U87_07055).
